KBase model GCF_000186885.1: Pyrimidine metabolism
Organism: Desulfobulbus propionicus DSM 2032
30 reactions and 34 genes.
The model file names no subsystems; reactions are grouped by the subsystem or pathway that their identifiers have in BiGG, VMH, KEGG or MetaCyc, so a group may be only a fragment of its pathway.

1. ATP:CMP phosphotransferase (rxn00364_c0), EC 2.7.4.14, 2.7.4.25
   ATP + CMP + H+ <-> ADP + CDP  (cytosol)
   Genes: DESPR_RS16600 and DESPR_RS03085 and DESPR_RS08170

2. ATP:CDP phosphotransferase (rxn00409_c0), EC 2.7.4.6
   ATP + CDP <-> ADP + CTP  (cytosol)
   Genes: DESPR_RS06890

3. UTP:ammonia ligase(ADP-forming) (rxn00410_c0), EC 6.3.4.2
   ATP + NH3 + UTP <-> ADP + Phosphate + CTP + 2 H+  (cytosol)
   Genes: DESPR_RS16660

4. 2'-Deoxyuridine 5'-triphosphate:oxydized-thioredoxin 2'-oxidoreductase (rxn05235_c0), EC 1.17.4.2
   CTP + trdrd -> H2O + dCTP + trdox  (cytosol)

5. ATP:dCDP phosphotransferase (rxn01673_c0), EC 2.7.4.6
   ATP + dCDP <-> ADP + dCTP  (cytosol)
   Genes: DESPR_RS06890

6. NADPH:oxidized-thioredoxin oxidoreductase (rxn05289_c0), EC 1.6.4.5, 1.8.1.9
   NADPH + H+ + trdox <-> NADP + trdrd  (cytosol)
   Genes: DESPR_RS11355 and DESPR_RS05160 and DESPR_RS08175 and DESPR_RS10920 and DESPR_RS14830

7. ATP:dCMP phosphotransferase (rxn01219_c0), EC 2.7.4.14, 2.7.4.25
   ATP + H+ + dCMP <-> ADP + dCDP  (cytosol)
   Genes: DESPR_RS16600 and DESPR_RS03085 and DESPR_RS08170

8. 2'-Deoxycytidine 5'-monophosphate phosphohydrolase (rxn01218_c0), EC 3.1.3.-, 3.1.3.5
   H2O + dCMP -> Phosphate + Deoxycytidine  (cytosol)
   Genes: DESPR_RS15835 and DESPR_RS05895

9. dCMP aminohydrolase (rxn01217_c0), EC 3.5.4.12
   H2O + H+ + dCMP -> NH3 + dUMP  (cytosol)
   Genes: DESPR_RS07315

10. 2'-Deoxyuridine 5'-monophosphate phosphohydrolase (rxn01521_c0), EC 3.1.3.5
   H2O + dUMP -> Phosphate + Deoxyuridine  (cytosol)
   Genes: (DESPR_RS15835 and DESPR_RS05895) or DESPR_RS13605

11. deoxyuridine:orthophosphate 2-deoxy-D-ribosyltransferase (rxn01799_c0), EC 2.4.2.1, 2.4.2.23, 2.4.2.3
   Phosphate + Deoxyuridine <-> Uracil + deoxyribose-1-phosphate  (cytosol)
   Genes: DESPR_RS04415

12. uracil hydro-lyase (adding D-ribose 5-phosphate;pseudouridine-5'-phosphate-forming) (rxn00776_c0), EC 3.2.-.-, 4.2.1.70
   Uracil + ribose-5-phosphate -> H2O + Pseudouridine 5'-phosphate  (cytosol)
   Genes: (DESPR_RS04675 and DESPR_RS14635) or (DESPR_RS13865 and DESPR_RS13870 and DESPR_RS05465 and DESPR_RS12415 and DESPR_RS14880)

13. UMP:diphosphate phospho-alpha-D-ribosyltransferase (rxn00711_c0), EC 2.4.2.9
   Uracil + PRPP -> PPi + H+ + UMP  (cytosol)
   Genes: DESPR_RS14705 and DESPR_RS14180

14. Uridine 5'-monophosphate phosphohydrolase (rxn00708_c0), EC 3.1.3.5
   H2O + UMP -> Phosphate + Uridine  (cytosol)
   Genes: DESPR_RS15835 and DESPR_RS05895

15. ATP:UMP phosphotransferase (rxn00119_c0), EC 2.7.4.14, 2.7.4.22, 2.7.4.4
   ATP + H+ + UMP -> ADP + UDP  (cytosol)

16. 5,10-Methylenetetrahydrofolate:dUMP C-methyltransferase (rxn01520_c0), EC 2.1.1.45
   5-10-Methylenetetrahydrofolate + dUMP -> dTMP + Dihydrofolate  (cytosol)

17. Thymidylate 5'-phosphohydrolase (rxn01145_c0), EC 3.1.3.35, 3.1.3.5
   H2O + dTMP -> Phosphate + Thymidine  (cytosol)
   Genes: DESPR_RS15835 and DESPR_RS05895

18. ATP:dTMP phosphotransferase (rxn01513_c0), EC 2.7.4.12, 2.7.4.13, 2.7.4.9
   ATP + H+ + dTMP <-> ADP + dTDP  (cytosol)
   Genes: DESPR_RS11925

19. ATP:dTDP phosphotransferase (rxn01512_c0), EC 2.7.4.6
   ATP + dTDP <-> ADP + TTP  (cytosol)
   Genes: DESPR_RS06890

20. Orotidine-5'-phosphate:diphosphate phospho-alpha-D-ribosyl-transferase (rxn01362_c0), EC 2.4.2.10
   PRPP + Orotate -> PPi + H+ + Orotidylic acid  (cytosol)
   Genes: DESPR_RS06565

21. orotidine-5'-phosphate carboxy-lyase (UMP-forming) (rxn00710_c0), EC 4.1.1.23
   H+ + Orotidylic acid -> CO2 + UMP  (cytosol)
   Genes: DESPR_RS02895

22. (S)-Dihydroorotate amidohydrolase (rxn01465_c0), EC 3.5.2.3
   H2O + S-Dihydroorotate <-> H+ + N-Carbamoyl-L-aspartate  (cytosol)
   Genes: DESPR_RS15820 and DESPR_RS15020

23. Cytidine-5'-monophosphate phosphohydrolase (rxn00363_c0), EC 3.1.3.5, 3.1.3.91
   H2O + CMP -> Phosphate + Cytidine  (cytosol)
   Genes: DESPR_RS15835 and DESPR_RS05895

24. ITP:cytidine 5'-phosphotransferase (rxn00707_c0), EC 2.7.1.48
   ITP + Cytidine <-> CMP + H+ + IDP  (cytosol)
   Genes: DESPR_RS16600 and DESPR_RS03085 and DESPR_RS08170

25. ATP:dUDP phosphotransferase (rxn01678_c0), EC 2.7.4.6
   ATP + dUDP <-> ADP + dUTP  (cytosol)
   Genes: DESPR_RS06890

26. dUTP nucleotidohydrolase (rxn01519_c0), EC 3.6.1.19, 3.6.1.23
   H2O + dUTP -> PPi + 2 H+ + dUMP  (cytosol)
   Genes: DESPR_RS14650

27. hydrogen-carbonate:L-glutamine amido-ligase (ADP-forming, carbamate-phosphorylating) (rxn00414_c0), EC 6.3.5.5
   H2O + 2 ATP + L-Glutamine + H2CO3 -> 2 ADP + Phosphate + L-Glutamate + 2 H+ + Carbamoylphosphate  (cytosol)
   Genes: DESPR_RS04600 and DESPR_RS16540 and DESPR_RS04595

28. Carbamoyl-phosphate:L-aspartate carbamoyltransferase (rxn01018_c0), EC 2.1.3.2
   L-Aspartate + Carbamoylphosphate -> Phosphate + H+ + N-Carbamoyl-L-aspartate  (cytosol)
   Genes: DESPR_RS15825

29. ATP:UDP phosphotransferase (rxn00117_c0), EC 2.7.4.6
   ATP + UDP <-> ADP + UTP  (cytosol)
   Genes: DESPR_RS06890

30. UTP:L-glutamine amido-ligase (ADP-forming) (rxn00412_c0), EC 6.3.4.2
   H2O + ATP + L-Glutamine + UTP -> ADP + Phosphate + L-Glutamate + CTP + 2 H+  (cytosol)
   Genes: DESPR_RS16660

Genes: DESPR_RS16600, DESPR_RS03085, DESPR_RS08170, DESPR_RS06890, DESPR_RS15835, DESPR_RS05895, DESPR_RS02895, DESPR_RS07315, DESPR_RS06565, DESPR_RS15820, DESPR_RS15020, DESPR_RS04675, DESPR_RS14635, DESPR_RS13865, DESPR_RS13870, DESPR_RS05465, DESPR_RS12415, DESPR_RS14880, DESPR_RS14705, DESPR_RS14180, DESPR_RS16660, DESPR_RS15825, DESPR_RS04600, DESPR_RS16540, DESPR_RS04595, DESPR_RS13605, DESPR_RS04415, DESPR_RS14650, DESPR_RS11925, DESPR_RS11355, DESPR_RS05160, DESPR_RS08175, DESPR_RS10920, DESPR_RS14830